Glycine biosynthesis in Pseudoduganella guangdongensis

Class: Amino-acid biosynthesis. Proteins placed by automatic annotation (unreviewed entries).

Sub-pathway: glycine from L-serine
Step 1 of 1: glycine hydroxymethyltransferase (EC 2.1.2.1). Genes: glyA (GTP41_26020, A0A6N9HRK7)
  (6R)-5,10-methylene-5,6,7,8-tetrahydrofolate + glycine + H2O = (6S)-5,6,7,8-tetrahydrofolate + L-serine [RHEA:15481]
